# Protein translocation > nucleus > nucleocytoplasmic transport > cargo receptor activities > transport karyopherin (PLANTKAP)

Organism: Trochodendron aralioides
Source: MapMan bin assignment (PLAZA 5.0)

Genes assigned to this bin (1):
- TAR362G0426

Identifier: 23.5.1.2.16
Parent bin: Protein translocation > nucleus > nucleocytoplasmic transport > cargo receptor activities
